A KEGG organism pathway
Organism: Fidelibacter multiformis (Prokaryotes > Bacteria > Fidelibacterota > Fidelibacter)
The steps and any description are KEGG's general ones. This genome's genes are matched to them by orthology.
Only part of this genome's gene assignments is listed here.

[Reactions]
* UDP-alpha-D-galactose <=> UDP-glucose. UDP-glucose <=> UDP-alpha-D-galactose (R00291, EC 5.1.3.2). Catalysed by UDP-glucose 4-epimerase: galE (FMIA91_09830).
* alpha-D-Glucose <=> alpha-D-Glucose 6-phosphate. ATP + alpha-D-Glucose <=> ADP + alpha-D-Glucose 6-phosphate (R01786, EC 2.7.1.2). Catalysed by glucokinase: glcK (FMIA91_07670).

Name of this pathway: Galactose metabolism - Fidelibacter multiformis
KEGG pathway fml00052
Class: Metabolism > Carbohydrate metabolism
